One subsystem of 1816691.3 (emmamglass/ProbioticsAndWomensHealth), a genome-scale metabolic model of Cohnella massiliensis: 21 reactions and 5 genes.
The model file names no subsystems; reactions are grouped by the subsystem or pathway that their identifiers have in BiGG, VMH, KEGG or MetaCyc, so a group may be only a fragment of its pathway.
Gene identifiers with a prefix, such as bbe:BBR47_08010, appear to be sequence matches in KEGG and can belong to other species.

reaction | equation | compartment | EC | gene rule | PMID
Trichloroethanol:NAD+ oxidoreductase | Chloral hydrate + NADH + H+ <-> Trichloroethanol + H2O + NAD | cytosol | 1.1.1.1 | bbe:BBR47_08010 or reh:H16_B1699 or hya:HY04AAS1_1631 | -
1,2-Dihydronaphthalene-1,2-diol dehydrogenase | 1,2-Dihydronaphthalene-1,2-diol + NADP -> 1,2-Naphthalenediol + NADPH + H+ | cytosol | 1.3.1.20 | pta:HPL003_12505 | -
glutathione-S-transferase | 2,3-Epoxyaflatoxin B1 + GSH <-> Aflatoxin B1exo-8,9-epoxide-GSH | cytosol | 2.5.1.18 | abs:AZOBR_p1130155 | -
1,1-Dichloroethylene-Epoxide:Glutathione S-(Chloroepoxyethyl)Transferase [2-(S-Glutathionyl)Acetyl-Chloride-Forming] | 2,2-Dichlorooxirane + GSH <-> 2-(S-Glutathionyl)acetyl chloride + H+ + Cl- | cytosol | 2.5.1.18 | abs:AZOBR_p1130155 | -
Trichloroethene:Glutathione S-(1,2-Dichlorovinyl)Transferase | GSH + TCE <-> DCVG + H+ + Cl- | cytosol | 2.5.1.18 | abs:AZOBR_p1130155 | -
2-(S-Glutathionyl)Acetyl-Chloride:Glutathione 2-(S-Glutathionyl)Acetyltransferase | GSH + 2-(S-Glutathionyl)acetyl chloride <-> 2-(S-Glutathionyl)acetyl glutathione + H+ + Cl- | cytosol | 2.5.1.18 | abs:AZOBR_p1130155 | -
Chloroacetyl-Chloride:Glutathione S-Chloroacetyltransferase | Chloroacetyl chloride + GSH <-> S-(2-Chloroacetyl)glutathione + H+ + Cl- | cytosol | 2.5.1.18 | abs:AZOBR_p1130155 | -
1-Nitro-5-Hydroxy-6-Glutathionyl-5,6-Dihydronaphthalene Glutathione-Lyase (Epoxide-Forming) | 1-Nitronaphthalene-5,6-oxide + GSH <-> 1-Nitro-5-hydroxy-6-glutathionyl-5,6-dihydronaphthalene | cytosol | 2.5.1.18 | abs:AZOBR_p1130155 | -
1-Nitro-7-Hydroxy-8-Glutathionyl-7,8-Dihydronaphthalene Glutathione-Lyase (Epoxide-Forming) | 1-Nitronaphthalene-7,8-oxide + GSH <-> 1-Nitro-7-hydroxy-8-glutathionyl-7,8-dihydronaphthalene | cytosol | 2.5.1.18 | abs:AZOBR_p1130155 | -
2,3-Dihydro-2-S-Glutathionyl-3-Hydroxy Bromobenzene Glutathione-Lyase (Epoxide-Forming) | Bromobenzene-2,3-oxide + GSH <-> 2,3-Dihydro-2-S-glutathionyl-3-hydroxy bromobenzene | cytosol | 2.5.1.18 | abs:AZOBR_p1130155 | -
7,8-dihydro-7-hydroxy-8-S-glutathionyl-benzo[a]pyrene hydrolase | Benzo[a]pyrene-cis-7,8-dihydrodiol + GSH <-> 7,8-Dihydro-7-hydroxy-8-S-glutathionyl-benzo[a]pyrene + H2O | cytosol | 2.5.1.18 | abs:AZOBR_p1130155 | -
(1S)-Hydroxy-(2S)-Glutathionyl-1,2-Dihydronaphthalene Glutathione-Lyase (Epoxide-Forming) | (1S,2R)-Naphthalene epoxide + GSH <-> (1S)-Hydroxy-(2S)-glutathionyl-1,2-dihydronaphthalene | cytosol | 2.5.1.18 | abs:AZOBR_p1130155 | -
S-(2,2-Dichloro-1-Hydroxy)Ethyl-Glutathione 2,2-Dichloroacetaldehyde-Lyase (Glutathione-Forming) | 2,2-Dichloroacetaldehyde + GSH <-> S-(2,2-Dichloro-1-hydroxy)ethyl glutathione | cytosol | 2.5.1.18 | abs:AZOBR_p1130155 | -
4,5-Dihydro-4-Hydroxy-5-S-Glutathionyl-Benzo[A]Pyrene Glutathione-Lyase (Epoxide-Forming) | Benzo[a]pyrene-4,5-oxide + GSH <-> 4,5-Dihydro-4-hydroxy-5-S-glutathionyl-benzo[a]pyrene | cytosol | 2.5.1.18 | abs:AZOBR_p1130155 | -
2-Bromoacetaldehyde:Glutathione S-(Formylmethyl)Transferase | 2-Bromoacetaldehyde + GSH <-> HBr + S-(Formylmethyl)glutathione + H+ | cytosol | 2.5.1.18 | abs:AZOBR_p1130155 | -
1,2-Dibromoethane:Glutathione Ethylenetransferase | 1,2-Dibromoethane + GSH <-> Glutathione episulfonium ion + H+ + 2 HBr | cytosol | 2.5.1.18 | abs:AZOBR_p1130155 | -
(1R)-Glutathionyl-(2R)-Hydroxy-1,2-Dihydronaphthalene Glutathione-Lyase (Epoxide-Forming) | GSH + (1S,2R)-Naphthalene epoxide <-> (1R)-Glutathionyl-(2R)-hydroxy-1,2-dihydronaphthalene | cytosol | 2.5.1.18 | abs:AZOBR_p1130155 | -
3,4-Dihydro-3-Hydroxy-4-S-Glutathionyl Bromobenzene Glutathione-Lyase (Epoxide-Forming) | Bromobenzene-3,4-oxide + GSH <-> 3,4-Dihydro-3-hydroxy-4-S-glutathionyl bromobenzene | cytosol | 2.5.1.18 | abs:AZOBR_p1130155 | -
1-Nitro-5-Glutathionyl-6-Hydroxy-5,6-Dihydronaphthalene Glutathione-Lyase (Epoxide-Forming) | GSH + 1-Nitronaphthalene-5,6-oxide <-> 1-Nitro-5-glutathionyl-6-hydroxy-5,6-dihydronaphthalene | cytosol | 2.5.1.18 | abs:AZOBR_p1130155 | -
(1R)-Hydroxy-(2R)-Glutathionyl-1,2-Dihydronaphthalene Glutathione-Lyase (Epoxide-Forming) | (1R,2S)-Naphthalene epoxide + GSH <-> (1R)-Hydroxy-(2R)-glutathionyl-1,2-dihydronaphthalene | cytosol | 2.5.1.18 | abs:AZOBR_p1130155 | -
1-Nitro-7-Glutathionyl-8-Hydroxy-7,8-Dihydronaphthalene Glutathione-Lyase (Epoxide-Forming) | GSH + 1-Nitronaphthalene-7,8-oxide <-> 1-Nitro-7-glutathionyl-8-hydroxy-7,8-dihydronaphthalene | cytosol | 2.5.1.18 | abs:AZOBR_p1130155 | -

Genes: bbe:BBR47_08010, reh:H16_B1699, hya:HY04AAS1_1631, pta:HPL003_12505, abs:AZOBR_p1130155

Subsystem: Metabolism of xenobiotics by cytochrome P450